Pyridoxal 5'-phosphate salvage pathway

Organism: Vicia faba var. faba
Source: Plant Reactome R-VFA-1119534; GO: pyridoxal 5'-phosphate salvage (GO:0009443)

Inferred computationally, by protein orthology, from the curated rice pathway; names of forms and residue numbers follow that pathway's proteins.

Part of: Cofactor biosyntheses

Steps, following the curated links (steps without a link are placed after those that make their inputs):

Reaction 1: ATP+pyridoxamine->ADP+pyridoxamine 5'-phosphate
Reaction: ATP + PXA => PXAP + ADP
Takes place in: cytosol
Catalysed by: Vfaba.Hedin2.R1.1g240840, pyridoxal kinase activity (EC 2.7.1.35)
Where:
  PXA = pyridoxamine
  PXAP = pyridoxamine 5'-phosphate
Followed by: step 2

Reaction 2: Pyridoxamine-phosphate oxidase
Reaction: PXAP + H2O + O2 => H2O2 + NH3 + PXLP
Takes place in: cytosol
Catalysed by: pyridoxal 5'-phosphate synthase, pyridoxamine phosphate oxidase activity (EC 1.4.3.5)
Where:
  PXLP = pyridoxal 5'-phosphate(2-)
  pyridoxal 5'-phosphate synthase = any of Vfaba.Hedin2.R1.4g050440, Vfaba.Hedin2.R1.2g273640, Vfaba.Hedin2.R1.2g162880

Reaction 3: pyridoxal 5'-phosphate synthase
Reaction: PDXP + O2 => H2O2 + PXLP
Takes place in: cytosol
Catalysed by: pyridoxal 5'-phosphate synthase, pyridoxamine phosphate oxidase activity (EC 1.4.3.5)
Where:
  PDXP = pyridoxine 5'-phosphate

Reaction 4: Pyridoxal kinase
Reaction: ATP + PXL => ADP + PXLP
Takes place in: cytosol
Catalysed by: Vfaba.Hedin2.R1.1g240840, pyridoxal kinase activity (EC 2.7.1.35)
Where:
  PXL = pyridoxal

Members (4): Vfaba.Hedin2.R1.1g240840, Vfaba.Hedin2.R1.2g162880, Vfaba.Hedin2.R1.2g273640, Vfaba.Hedin2.R1.4g050440